# OMERI02G00590 targets (part 4 of 5)

Organism: Oryza meridionalis
Source: PlantRegMap
Method: promoter scan with the factor's binding motif, no further support

Genes with the motif in their promoter, continued:
OMERI05G23680, OMERI07G14330, OMERI03G16610, OMERI11G04720, OMERI05G16970, OMERI05G20330, OMERI01G18740, OMERI04G09420, NCRNA_2027, OMERI01G36540, OMERI09G04790, OMERI11G16090, OMERI04G06270, OMERI03G38140, OMERI02G24940, OMERI04G16960, OMERI02G32720, OMERI05G00530, OMERI07G17830, OMERI01G38980, OMERI02G07070, OMERI01G30990, OMERI07G10350, OMERI12G04140, OMERI11G14200,
OMERI07G09940, OMERI08G03700, OMERI01G13690, OMERI11G09910, OMERI10G05190, OMERI08G18380, OMERI03G14830, OMERI03G15920, OMERI04G19660, OMERI03G20360, OMERI03G35780, OMERI02G04700, OMERI05G03830, OMERI02G35290, OMERI11G03670, OMERI04G11110, OMERI06G21630, OMERI04G25470, OMERI05G23140, OMERI04G18970, OMERI04G00410, OMERI03G36180, OMERI01G03270, OMERI05G22120, OMERI08G18740,
OMERI07G22840, OMERI05G20030, OMERI07G22770, OMERI04G20810, OMERI03G36430, OMERI01G01940, OMERI05G13740, OMERI04G02920, OMERI10G14570, OMERI09G04850, OMERI03G10730, OMERI02G03160, OMERI07G21240, OMERI03G25370, OMERI12G11670, OMERI06G26040, OMERI04G04520, OMERI08G04160, OMERI06G24890, OMERI01G36500, OMERI02G21230, OMERI04G12490, OMERI03G27020, OMERI06G25110, OMERI03G03940,
OMERI01G36730, NCRNA_421, OMERI04G21720, OMERI08G02270, OMERI02G16930, OMERI01G02650, OMERI02G00100, OMERI01G14430, OMERI04G17240, OMERI03G13320, OMERI06G20180, OMERI07G16760, OMERI06G10190, TRNA_86, OMERI06G15620, OMERI08G02120, OMERI04G17070, OMERI06G14440, OMERI06G27440, OMERI01G33390, OMERI05G18210, OMERI08G12010, OMERI02G19960, OMERI01G26410, OMERI07G20420,
OMERI02G26650, OMERI01G13960, OMERI02G21510, OMERI02G15340, OMERI02G00780, OMERI02G03150, OMERI10G00980, OMERI01G04450, OMERI10G02780, OMERI03G37570, OMERI01G00060, NCRNA_70, OMERI06G11620, OMERI04G05470, OMERI11G15860, OMERI01G06330, OMERI02G12670, OMERI04G21670, OMERI01G07670, OMERI06G19750, OMERI01G11760, OMERI11G14490, OMERI09G10520, OMERI06G02800, OMERI04G22280,
OMERI08G12360, OMERI11G00260, OMERI03G03440, OMERI07G17460, OMERI06G25530, OMERI01G39880, OMERI02G01570, OMERI10G09960, OMERI12G11660, OMERI12G05240, OMERI10G07370, OMERI11G15700, OMERI12G04240, OMERI09G07810, OMERI01G40670, OMERI05G18180, OMERI11G01400, OMERI05G17980, OMERI01G20390, OMERI01G31010, OMERI10G04990, OMERI12G02900, OMERI12G00750, OMERI02G07350, OMERI02G16920,
OMERI11G09200, OMERI01G08090, OMERI05G23840, OMERI05G21780, OMERI01G28170, OMERI04G02060, OMERI05G17410, OMERI02G33430, OMERI02G20800, OMERI09G08830, OMERI10G11140, OMERI01G27490, OMERI05G01710, OMERI10G08240, OMERI03G34780, OMERI08G04100, OMERI10G04390, OMERI02G28790, OMERI03G30890, OMERI12G14070, OMERI10G11380, OMERI09G09740, OMERI03G07830, OMERI06G22430, OMERI03G29890,
OMERI10G03680, OMERI09G03260, OMERI09G06560, OMERI12G09520, OMERI01G21230, OMERI11G11540, OMERI08G18430, OMERI01G08370, OMERI12G03370, OMERI03G27980, OMERI07G20560, OMERI07G00080, OMERI03G17750, OMERI02G29300, OMERI12G10850, OMERI01G33170, OMERI02G11850, OMERI10G03800, OMERI01G39310, OMERI10G12840, OMERI06G20020, NCRNA_561, OMERI09G03430, OMERI10G12310, OMERI03G14520,
OMERI03G29050, OMERI11G01280, OMERI03G27560, OMERI07G15220, OMERI12G10460, OMERI06G09320, OMERI12G12270, OMERI05G20940, OMERI06G15810, OMERI08G07760, OMERI12G01760, OMERI01G12900, OMERI01G04720, OMERI10G06950, OMERI01G24070, OMERI10G10000, NCRNA_971, OMERI05G17200, OMERI02G08460, OMERI04G06490, OMERI01G36880, OMERI09G03610, OMERI12G09250, OMERI02G07060, OMERI04G14350,
OMERI02G01680, OMERI07G09870, OMERI02G32790, OMERI02G36130, OMERI11G01410, OMERI01G14990, OMERI07G17300, OMERI06G22120, OMERI04G07490, OMERI02G12230, OMERI01G35280, OMERI04G25600, OMERI08G03320, OMERI05G09470, OMERI03G12150, OMERI08G11270, OMERI01G35200, OMERI07G09810, OMERI06G22560, OMERI01G33460, OMERI03G16680, OMERI12G12490, NCRNA_985, OMERI01G18510, OMERI11G05170,
OMERI03G19270, OMERI04G19470, OMERI03G19820, OMERI11G10110, OMERI02G06060, OMERI01G34590, OMERI01G27510, OMERI05G21180, OMERI11G13350, OMERI09G02880, OMERI01G31530, OMERI02G21640, OMERI12G03020, EFTS, OMERI11G05850, OMERI02G30880, OMERI10G10930, OMERI01G40800, OMERI09G12060, OMERI03G18910, OMERI12G00560, OMERI07G14180, OMERI04G15760, OMERI05G05420, OMERI03G21310,
OMERI05G10470, OMERI04G07530, OMERI06G24150, OMERI09G02770, OMERI12G10490, OMERI03G18110, OMERI03G23800, OMERI04G22710, OMERI05G16690, OMERI12G07670, OMERI04G23780, OMERI01G21170, OMERI04G14230, OMERI02G04790, OMERI03G26550, OMERI03G30230, OMERI03G25840, OMERI09G13220, OMERI11G05100, OMERI07G16280, OMERI01G34250, OMERI04G00280, OMERI04G13440, OMERI01G14970, OMERI08G01250,
OMERI04G24770, OMERI02G24200, OMERI01G09950, OMERI08G13520, OMERI02G08980, OMERI05G20520, OMERI03G33850, OMERI06G05630, OMERI07G21230, OMERI01G18410, OMERI08G08190, OMERI07G17100, OMERI08G12850, OMERI01G19680, OMERI04G23140, OMERI07G21890, OMERI04G24540, OMERI03G12190, OMERI10G14610, OMERI01G30200, OMERI03G07900, OMERI12G09400, OMERI06G21790, OMERI08G02290, OMERI04G16750,
OMERI12G03900, OMERI07G17410, OMERI02G19420, OMERI03G00440, OMERI07G07710, OMERI06G25910, OMERI09G02660, OMERI02G18530, OMERI04G24710, OMERI06G16830, OMERI10G06710, OMERI04G00130, OMERI03G11010, OMERI09G09430, OMERI06G19780, OMERI10G02890, OMERI05G24020, OMERI06G15070, NCRNA_880, OMERI10G08950, OMERI09G01930, OMERI02G09340, NCRNA_788, OMERI11G04860, OMERI01G32810,
OMERI03G32580, OMERI07G15540, OMERI02G16530, OMERI01G03610, OMERI03G21550, OMERI01G25550, OMERI09G11060, OMERI12G10630, OMERI06G20510, OMERI12G08250, OMERI02G25320, OMERI02G28760, OMERI08G05380, OMERI03G11870, OMERI03G09460, OMERI04G15430, OMERI01G22810, OMERI11G11310, OMERI12G13970, OMERI08G06990, NCRNA_76, OMERI02G19100, NCRNA_6953, OMERI11G12160, OMERI01G02180,
OMERI03G04150, OMERI01G02070, OMERI08G16830, OMERI04G21010, OMERI11G11250, OMERI05G09200, OMERI06G14720, OMERI06G10030, OMERI02G24110, OMERI02G31110, OMERI06G07080, OMERI06G16320, OMERI01G28810, OMERI06G06050, OMERI01G00110, OMERI08G00430, OMERI06G23590, OMERI07G21640, OMERI02G31790, OMERI02G01480, OMERI01G25010, OMERI06G20430, OMERI05G18770, OMERI06G19500, OMERI03G31410,
OMERI07G04560, OMERI05G08440, OMERI01G13910, OMERI03G12710, OMERI05G17870, OMERI07G16440, OMERI10G15240, OMERI03G18820, OMERI01G35130, OMERI01G41020, OMERI01G21060, OMERI10G07750, OMERI10G01310, OMERI03G25300, OMERI11G13210, NCRNA_7082, OMERI03G09090, NCRNA_1880, OMERI07G23730, OMERI10G08430, OMERI09G07220, OMERI01G40570, OMERI08G03050, OMERI09G11150, OMERI03G21930,
OMERI07G18900, OMERI08G18320, OMERI01G11180, OMERI03G33100, OMERI06G14200, OMERI01G42170, OMERI07G22460, OMERI09G04380, OMERI02G05330, OMERI05G08640, OMERI06G04020, OMERI03G14280, OMERI09G04370, OMERI05G02980, OMERI11G15790, OMERI02G07660, OMERI06G01510, OMERI03G34980, OMERI09G01080, OMERI07G12540, OMERI06G01950, OMERI05G21310, OMERI05G01680, OMERI01G12470, OMERI05G15310,
OMERI05G09540, OMERI02G17010, OMERI05G18720, OMERI07G20460, OMERI01G39280, OMERI05G21120, OMERI06G03760, OMERI03G02780, OMERI07G23650, OMERI03G06200, OMERI04G14460, OMERI01G38210, OMERI01G18180, OMERI06G13270, TRNA_352, OMERI01G30770, OMERI05G21050, OMERI03G35680, OMERI09G12690, OMERI01G16580, OMERI02G25770, OMERI08G09070, OMERI08G15280, OMERI05G10760, OMERI04G22290,
OMERI08G09800, OMERI10G11720, OMERI06G04700, OMERI03G07760, OMERI02G23150, OMERI08G15660, OMERI01G35050, OMERI01G03410, OMERI02G27740, OMERI08G05480, OMERI08G18910, OMERI02G33960, OMERI09G03140, OMERI03G25580, OMERI02G12450, OMERI01G30300, OMERI08G00730, OMERI04G11120, OMERI05G10610, OMERI12G10380, OMERI05G06890, OMERI12G09660, NCRNA_1886, OMERI05G23520, OMERI02G35840,
OMERI01G29690, OMERI02G17170, OMERI07G05530, OMERI01G30610, OMERI04G11960, OMERI03G02740, OMERI04G09810, OMERI09G11500, OMERI01G39630, OMERI07G07250, OMERI04G02500, OMERI06G10020, OMERI05G21530, OMERI03G15900, OMERI03G17030, OMERI05G20100, OMERI06G15040, OMERI03G35170, OMERI02G18940, OMERI03G31720, OMERI06G28220, OMERI11G13890, OMERI05G02070, OMERI10G07850, OMERI07G08900,
OMERI10G11630, OMERI05G13960, OMERI09G07530, OMERI05G17820, OMERI06G02690, OMERI06G12820, OMERI01G21030, OMERI06G19830, OMERI12G08900, TRNA_184, OMERI01G08930, OMERI01G08900, OMERI11G00050, OMERI08G16570, OMERI03G19160, OMERI12G13550, OMERI01G32520, OMERI04G24880, OMERI12G13200, OMERI09G01550, OMERI02G28400, OMERI03G15120, OMERI11G05730, OMERI06G27280, OMERI07G17040,
OMERI02G32930, OMERI01G01060, OMERI05G23030, OMERI01G00160, OMERI07G09110, OMERI11G10720, OMERI11G16190, OMERI11G08900, OMERI03G29310, OMERI09G10030, OMERI01G22320, OMERI06G27890, OMERI12G01100, OMERI04G16430, PFP-BETA, OMERI11G08280, OMERI07G12110, OMERI05G21210, OMERI04G08830, OMERI09G15050, OMERI10G14210, OMERI12G06060, OMERI12G02920, OMERI08G01420, OMERI05G04370,
NCRNA_1318, OMERI06G10090, OMERI06G17270, OMERI01G21660, OMERI03G37140, OMERI02G02460, OMERI01G20020, OMERI09G12420, OMERI04G11910, OMERI06G17320, OMERI07G02640, OMERI07G01340, OMERI06G22680, OMERI10G00760, OMERI02G27610, OMERI10G10100, OMERI04G24130, OMERI03G07880, OMERI05G22630, NCRNA_7113, OMERI06G26370, OMERI06G02310, OMERI07G18940, OMERI12G00110, OMERI02G33010,
OMERI10G11160, OMERI02G00710, OMERI03G13450, OMERI01G05190, OMERI01G33260, OMERI01G02760, OMERI10G02230, NCRNA_1302, OMERI05G04600, OMERI04G19330, OMERI07G21720, OMERI01G41980, OMERI09G00110, OMERI07G06830, OMERI12G03400, OMERI08G15260, OMERI02G20650, OMERI03G29860, OMERI01G34010, TRNA_18, OMERI08G09270, OMERI11G07190, OMERI03G37520, OMERI01G28070, OMERI06G17700,
OMERI12G12600, OMERI04G21990, OMERI02G22950, OMERI05G10050, NCRNA_7198, OMERI07G08950, OMERI12G03950, OMERI12G13940, OMERI06G26310, OMERI01G15330, OMERI06G23140, OMERI02G35600, OMERI03G18240, OMERI10G10810, OMERI08G08600, OMERI12G08640, OMERI06G04320, OMERI01G31070, OMERI02G30910, OMERI11G11970, OMERI12G11520, OMERI02G03390, OMERI02G22920, OMERI11G05670, OMERI09G14830,
OMERI07G07970, OMERI11G16330, OMERI07G10070, OMERI03G13000, OMERI04G03840, OMERI05G07740, OMERI06G24840, OMERI05G06480, OMERI01G21180, OMERI01G02450, OMERI06G01040, OMERI04G10200, OMERI11G16150, OMERI01G28630, OMERI08G04510, OMERI04G11140, OMERI12G13170, OMERI01G39210, OMERI01G14110, OMERI11G16800, OMERI04G24080, OMERI01G32070, OMERI01G39370, OMERI01G41700, OMERI11G00140,
OMERI03G11520, OMERI02G13900, OMERI07G07100, OMERI09G08500, OMERI08G17010, OMERI04G00020, OMERI07G09260, OMERI01G09580, OMERI01G29330, OMERI06G22720, NCRNA_895, OMERI09G08660, OMERI05G21200, OMERI05G13710, OMERI05G19290, OMERI04G13600, NCRNA_870, OMERI06G04650, OMERI08G01320, OMERI11G08740, OMERI01G10980, OMERI01G34690, OMERI07G17660, OMERI12G13380, OMERI12G00080,
OMERI03G24800, OMERI06G19480, NCRNA_904, OMERI09G03110, OMERI03G36090, OMERI09G13060, OMERI03G34700, OMERI08G11870, OMERI11G05220, OMERI03G05350, OMERI01G42200, OMERI02G31860, OMERI04G24920, OMERI04G22160, OMERI04G17690, OMERI01G26710, NCRNA_7038, OMERI05G14730, OMERI07G08990, OMERI07G09550, OMERI01G19960, OMERI11G07620, OMERI02G12340, OMERI06G18480, OMERI10G11040,
OMERI02G01460, OMERI02G20150, OMERI03G37720, OMERI05G06870, OMERI05G19470, OMERI10G11080, OMERI01G27850, OMERI02G09390, OMERI03G27790, OMERI02G33590, OMERI11G11130, OMERI02G32920, OMERI08G02070, OMERI02G02970, OMERI07G19390, OMERI01G18690, OMERI01G16780, OMERI02G14040, OMERI11G01030, OMERI11G03960, OMERI11G16000, OMERI08G05160, OMERI12G10280, OMERI09G05290, OMERI03G33930,
OMERI06G18880, OMERI11G10410, OMERI03G23730, OMERI08G05510, OMERI01G04560, OMERI02G35010, OMERI06G22900, OMERI08G16540, OMERI04G05590, OMERI01G08340, OMERI10G01810, OMERI01G40380, OMERI04G23020, OMERI10G11300, OMERI01G24130, OMERI03G27180, OMERI05G09690, TRNA_265, OMERI02G18840, OMERI03G04260, OMERI03G32820, OMERI08G15320, OMERI07G16460, OMERI04G05800, OMERI07G21470,
OMERI08G06310, OMERI01G22710, OMERI03G14050, OMERI01G12560, OMERI06G17980, OMERI03G22260, OMERI02G02450, OMERI05G12600, OMERI04G09700, OMERI03G29440, OMERI05G03750, OMERI03G28990, OMERI01G39560, OMERI02G07700, OMERI09G02590, OMERI01G31660, OMERI06G10520, OMERI07G00320, OMERI02G31720, OMERI10G12760, OMERI01G09190, OMERI02G15870, OMERI03G37370, OMERI07G05240, OMERI03G23750,
OMERI03G16120, OMERI02G23540, OMERI09G14940, OMERI02G07730, OMERI09G13390, OMERI01G30400, OMERI06G07600, OMERI01G01650, OMERI07G05120, OMERI06G08070, OMERI06G06820, OMERI01G36160, OMERI05G01170, OMERI03G10000, OMERI02G12630, OMERI06G12930, OMERI02G06170, OMERI11G14850, OMERI07G20600, OMERI02G32260, OMERI04G13670, OMERI09G15030, OMERI03G31780, OMERI12G11650, OMERI03G25710,
OMERI10G03420, OMERI06G05540, OMERI04G21350, OMERI03G00480, OMERI10G07000, OMERI10G07050, OMERI12G11110, OMERI02G06420, OMERI02G25900, OMERI10G01210, OMERI01G24260, OMERI05G15660, OMERI04G04190, TRNA_286, OMERI04G21440, OMERI08G15800, OMERI01G11690, OMERI01G05820, OMERI02G21540, OMERI03G27850, OMERI05G16380, NCRNA_1381, OMERI01G04830, OMERI08G03820, OMERI11G14600,
OMERI09G05560, OMERI01G12640, OMERI01G42420, OMERI04G06910, OMERI10G03210, OMERI02G10640, OMERI03G33520, OMERI02G12750, OMERI07G18830, NCRNA_326, OMERI05G15900, OMERI10G12350, OMERI02G26590, OMERI11G10300, OMERI06G15460, OMERI07G06940, OMERI03G20030, OMERI03G08230, OMERI05G05470, OMERI03G26560, OMERI02G27390, OMERI04G13840, OMERI10G14590, OMERI09G12850, OMERI01G29030,
OMERI08G16190, OMERI05G04380, OMERI03G06670, OMERI06G14760, OMERI02G04020, OMERI12G01870, OMERI06G23640, OMERI11G01130, OMERI02G29590, OMERI11G02400, OMERI03G29040, OMERI01G31330, OMERI02G08100, OMERI09G03020, OMERI11G00850, OMERI08G00280, OMERI11G03270, OMERI07G04630, OMERI05G17970, OMERI04G08240, OMERI06G27550, OMERI06G08000, OMERI08G05520, OMERI11G17750, OMERI11G04690,
OMERI04G08510, OMERI08G15900, OMERI01G20850, OMERI10G01830, OMERI12G00590, NCRNA_395, OMERI06G00730, OMERI11G14660, OMERI07G07870, OMERI02G26600, OMERI08G11260, OMERI01G32930, OMERI07G10130, OMERI02G27940, OMERI06G19650, OMERI05G19510, OMERI04G19560, NCRNA_1334, OMERI06G00880, OMERI10G10010, OMERI07G17690, OMERI04G14680, OMERI05G14950, OMERI03G30580, OMERI06G19390,
OMERI03G09380, OMERI11G13780, OMERI04G16510, OMERI01G27130, OMERI07G19830, OMERI03G26320, OMERI11G15090, OMERI05G21830, OMERI05G13760, OMERI10G00700, OMERI07G13730, OMERI07G18840, OMERI05G23410, NCRNA_472, NCRNA_691, OMERI02G21870, OMERI01G36240, OMERI05G14810, OMERI08G11600, OMERI03G30650, OMERI04G01110, OMERI02G03340, NCRNA_7073, OMERI03G24540, OMERI10G14530,
OMERI01G19270, OMERI12G09760, OMERI01G04840, OMERI04G13170, OMERI05G17440, OMERI08G06690, OMERI09G10620, OMERI11G05350, OMERI02G36030, OMERI01G12980, OMERI04G08680, OMERI03G37740, OMERI11G00060, OMERI02G06510, OMERI03G03350, OMERI11G13220, OMERI02G32240, OMERI01G03440, OMERI03G32780, OMERI03G29220, OMERI01G03620, OMERI04G08180, OMERI03G37410, OMERI01G33540, OMERI01G15730,
OMERI06G16980, OMERI01G03630, OMERI04G18270, OMERI10G06460, OMERI03G22470, OMERI04G02980, OMERI10G03400, OMERI04G26100, OMERI04G25380, OMERI05G16810, NCRNA_6986, OMERI11G14020, OMERI02G26740, OMERI04G24030, OMERI03G34520, OMERI09G10910, OMERI08G08080, OMERI02G12580, OMERI11G03020, OMERI03G32410, OMERI06G25720, OMERI08G13450, OMERI03G06590, OMERI05G14250, OMERI10G00520,
OMERI09G10880, OMERI11G01240, OMERI05G11860, OMERI06G12410, OMERI08G06250, OMERI09G06200, OMERI02G15510, OMERI08G12370, OMERI06G07750, OMERI03G21760, OMERI05G01340, OMERI06G22650, OMERI10G11700, OMERI01G24640, OMERI02G04090, OMERI10G01550, OMERI08G09320, OMERI11G09270, OMERI05G06060, OMERI06G11320, OMERI05G00520, OMERI05G07300, OMERI01G42320, NCRNA_981, OMERI09G02200,
OMERI12G12100, OMERI01G42370, OMERI07G08240, NCRNA_1709, OMERI03G32940, OMERI01G03040, OMERI02G23770, OMERI01G23140, OMERI11G01200, OMERI02G00680, OMERI06G26250, OMERI08G01410, OMERI01G13120, OMERI10G06580, OMERI01G17270, OMERI06G09880, OMERI10G00950, OMERI03G23040, OMERI03G27080, OMERI11G05520, OMERI09G13080, OMERI05G06880, OMERI07G07380, OMERI04G12340, OMERI08G09970,
NCRNA_603, OMERI01G07030, OMERI06G20290, NCRNA_309, OMERI04G13580, OMERI07G22820, OMERI08G04490, OMERI01G06710, OMERI10G15290, NCRNA_1080, OMERI03G06030, OMERI03G30010, OMERI11G15660, OMERI09G03210, OMERI04G21210, OMERI05G16220, OMERI07G18670, OMERI09G13750, OMERI06G22860, OMERI04G20450, OMERI06G20790, OMERI07G00740, OMERI03G13120, OMERI07G21510, OMERI06G08100,
OMERI09G03050, OMERI02G16630, OMERI07G10290, OMERI01G41800, OMERI02G21480, OMERI01G40350, OMERI10G09310, OMERI09G10670, OMERI06G17440, OMERI10G05370, OMERI08G08530, OMERI02G05840, OMERI03G26480, OMERI09G13670, OMERI01G42150, OMERI04G14660, OMERI02G35760, OMERI06G06240, OMERI03G18610, OMERI02G13530, OMERI07G22250, OMERI04G16540, OMERI02G03800, OMERI01G22560, OMERI11G08750,
OMERI06G26700, NCRNA_1362, OMERI07G08530, OMERI02G30770, OMERI01G39640, OMERI01G28350, OMERI01G35520, OMERI06G17090, OMERI03G14460, OMERI03G31140, OMERI01G20260, OMERI02G32900, OMERI07G08610, OMERI07G02830, OMERI01G18710, OMERI02G18460, OMERI01G17430, OMERI11G02200, OMERI04G22440, OMERI03G12460, OMERI02G35710, OMERI07G09780, OMERI09G02950, OMERI06G16680, OMERI09G05520,
OMERI11G05190, OMERI12G03880, OMERI02G11600, OMERI01G35780, OMERI04G14160, OMERI05G06600, OMERI01G00120, OMERI05G06590, OMERI02G18650, OMERI12G05250, OMERI05G10660, OMERI01G21600, OMERI10G12110, OMERI12G11140, OMERI11G09340, OMERI03G18170, OMERI02G09590, OMERI04G12770, OMERI08G17270, OMERI09G04830, OMERI11G00350, OMERI04G18080, OMERI01G33020, OMERI05G17890, OMERI04G13590,
OMERI01G10610, NCRNA_1160, OMERI01G07240, OMERI07G04930, OMERI11G13740, OMERI01G37770, OMERI04G26040, OMERI04G22800, OMERI03G29330, OMERI08G02500, OMERI07G05650, OMERI01G05500, OMERI11G13710, OMERI09G07850, OMERI06G20950, OMERI11G12990, OMERI02G27400, OMERI02G18710, OMERI03G08530, OMERI05G05930, OMERI11G03570, OMERI06G09170, OMERI01G19340, OMERI10G07860, OMERI08G06570,
OMERI11G10420, OMERI05G06950, OMERI04G07060, OMERI02G35680, OMERI01G30280, OMERI03G16670, OMERI03G11040, OMERI02G14560, OMERI01G40780, OMERI02G09370, OMERI03G36820, OMERI06G14780, OMERI02G32520, OMERI02G28190, OMERI02G13860, NCRNA_7225, OMERI08G05460, OMERI07G19190, OMERI04G17260, OMERI01G17550, OMERI03G13260, OMERI03G14250, OMERI04G04450, OMERI06G16760, OMERI09G05930,
OMERI03G09710, OMERI11G12820, OMERI09G00590, OMERI06G22080, OMERI10G04150, OMERI09G10430, OMERI08G07640, OMERI03G24950, OMERI05G01390, OMERI02G02280, OMERI09G14610, OMERI02G01520, OMERI11G08830, OMERI03G37590, OMERI11G18680, OMERI05G16340, OMERI01G31080, OMERI02G24470, OMERI07G16800, OMERI11G09170, OMERI04G02560, OMERI07G02590, OMERI11G18500, OMERI07G03060, OMERI06G25830,
OMERI02G11080, OMERI11G09110, OMERI12G11820, OMERI03G31890, OMERI08G15960, OMERI07G22120, OMERI10G13780, OMERI01G36860, OMERI03G27690, OMERI04G15070, OMERI07G15940, OMERI06G04400, OMERI03G15750, OMERI05G10920, OMERI04G17620, OMERI05G03370, OMERI07G16390, OMERI12G09830, OMERI02G25530, OMERI02G24510, OMERI10G03540, OMERI01G14170, OMERI05G00150, NCRNA_6726, OMERI05G23360,
OMERI05G06700, OMERI07G12240, OMERI02G33940, OMERI05G13620, OMERI02G19080, OMERI08G05610, OMERI12G15010, OMERI07G07270, OMERI01G07120, OMERI04G19850, OMERI02G21980, OMERI11G08620, OMERI03G33810, OMERI01G09450, OMERI04G25840, OMERI03G31190, OMERI02G10960, OMERI06G15500, OMERI12G06990, OMERI04G24100, OMERI06G13200, OMERI06G03240, OMERI08G11310, OMERI05G20310, OMERI02G31510,
OMERI04G25500, OMERI02G13920, OMERI04G22910, OMERI10G08400, OMERI06G22930, OMERI02G13470, OMERI08G18470, OMERI11G00860, OMERI09G14290, OMERI02G35390, OMERI10G14030, OMERI12G04310, OMERI01G03490, OMERI10G03500, OMERI03G28360, OMERI08G12240, OMERI05G12710, OMERI12G02640, OMERI05G15930, OMERI07G06720, OMERI07G19180, OMERI12G04160, OMERI04G04840, OMERI01G35950, OMERI10G05290,
OMERI03G32310, OMERI06G21870, OMERI02G06940, OMERI01G42260, OMERI06G21690, OMERI06G12210, OMERI01G04220, OMERI09G13440, OMERI06G23600, OMERI12G12180, OMERI09G11800, OMERI04G11660, OMERI08G08890, OMERI10G11200, OMERI10G10640, OMERI05G04050, OMERI03G27570, OMERI01G21730, OMERI10G01180, OMERI12G11640, OMERI08G13400, OMERI01G20460, OMERI07G10180, OMERI11G00880, OMERI07G02670,
OMERI01G37910, OMERI08G11380, OMERI03G14370, OMERI08G17800, OMERI10G10170, OMERI07G11430, OMERI09G10000, OMERI02G17580, OMERI03G25050, OMERI03G13560, OMERI01G42430, OMERI01G26070, OMERI03G23890, OMERI09G03280, OMERI03G30980, OMERI03G13180, OMERI08G09870, OMERI01G17830, OMERI02G17730, OMERI03G35340, OMERI07G02090, NCRNA_1972, OMERI07G01180, OMERI01G12770, OMERI06G07410,
OMERI10G05760, OMERI03G23280, OMERI06G12670, OMERI06G26920, OMERI03G24560, OMERI04G01010, OMERI08G11370, OMERI06G20450, OMERI10G04860, OMERI06G23270, OMERI05G18110, OMERI11G01430, OMERI12G09740, OMERI03G00310, OMERI05G21550, OMERI04G20800, OMERI03G37890, OMERI10G03050, OMERI01G11850, OMERI05G01820, OMERI10G00320, OMERI10G07740, OMERI07G21210, OMERI02G04580, OMERI12G10370,
OMERI07G17670, OMERI10G15140, OMERI04G09000, OMERI04G00060, NCRNA_97, OMERI06G23430, OMERI10G06550, OMERI12G11530, OMERI02G09310, OMERI03G00380, OMERI09G07820, NCRNA_511, NCRNA_315, OMERI06G13640, OMERI05G04690, OMERI09G02440, OMERI06G09010, OMERI03G23370, OMERI03G11380, OMERI07G06630, OMERI08G13130, OMERI03G30750, OMERI03G24400, OMERI02G23990, OMERI07G14150,
OMERI02G01960, OMERI08G04920, OMERI05G03480, OMERI12G11390, OMERI10G08090, OMERI01G20250, OMERI04G16090, OMERI07G04900, OMERI03G17360, OMERI11G07280, OMERI06G15640, OMERI08G12830, OMERI05G19920, OMERI07G17910, OMERI05G09910, OMERI06G11310, OMERI07G15510, OMERI04G02490, OMERI06G11170, OMERI11G12150, OMERI10G06690, OMERI10G14920, OMERI03G07280, OMERI10G12100, OMERI08G06780,
OMERI04G11530, OMERI03G13230, OMERI02G10820, OMERI12G13060, OMERI07G20110, OMERI01G03310, OMERI08G13530, OMERI05G14860, OMERI02G04000, OMERI03G33530, OMERI04G15110, OMERI08G06920, OMERI07G06050, OMERI03G11450, OMERI01G31130, OMERI02G00030, NCRNA_772, OMERI03G26720, OMERI07G15280, OMERI02G21930, OMERI12G11330, OMERI08G13390, OMERI05G09290, OMERI03G22590, OMERI07G21310,
OMERI09G14870, OMERI08G16520, OMERI12G00190, OMERI02G09220, OMERI02G08940, OMERI11G03890, OMERI06G07520, OMERI07G03650, OMERI12G06210, OMERI03G26610, OMERI01G29170, OMERI01G37440, OMERI12G11890, OMERI10G08920, OMERI02G02070, OMERI01G23080, OMERI06G24850, OMERI06G12420, OMERI09G10290, OMERI05G02520, OMERI02G19130, OMERI12G09370, OMERI02G04450, OMERI06G17150, OMERI01G16970,
NCRNA_891, OMERI06G04550, OMERI03G13740, OMERI03G25280, OMERI01G06350, OMERI01G42100, OMERI06G10980, OMERI05G19220, OMERI01G22770, OMERI06G16740, OMERI05G00020, OMERI02G03050, OMERI04G19750, OMERI02G35040, OMERI05G22930, OMERI05G20140, OMERI08G07660, OMERI02G03610, OMERI08G18260, OMERI01G37480, OMERI02G29080, OMERI03G12940, OMERI03G37800, OMERI12G06720, OMERI07G00060,
OMERI01G01880, OMERI09G02280, OMERI03G12060, OMERI01G05370, OMERI05G16170, OMERI02G35700, OMERI02G00380, OMERI01G39040, OMERI02G16910, OMERI11G16130, OMERI02G36190, NCRNA_84, OMERI04G01310, OMERI03G27210, OMERI06G26590, OMERI01G04650, OMERI05G01590, OMERI02G28990, OMERI01G29790, TRNA_244, OMERI03G09490, OMERI08G08520, OMERI06G20970, OMERI05G15450, OMERI03G03800,
OMERI03G03920, OMERI02G13640, OMERI08G16470, OMERI07G06710, OMERI03G37880, OMERI02G06670, OMERI09G13930, OMERI03G24770, OMERI11G02060, OMERI06G04770, OMERI01G37000, OMERI01G27570, OMERI05G03670, OMERI06G05050, OMERI12G14800, OMERI12G02670, OMERI04G14280, OMERI01G26560, OMERI03G12510, OMERI03G08660, OMERI12G03130, OMERI09G08690, OMERI02G29400, OMERI03G05960, OMERI11G05380,
OMERI07G09800, OMERI10G11370, OMERI10G08570, OMERI06G11920, OMERI02G10950, OMERI09G06610, OMERI03G30820, OMERI03G18970, OMERI02G16810, OMERI03G35640, OMERI01G33820, OMERI06G25680, OMERI02G01220, OMERI03G12740, OMERI07G17530, OMERI03G14810, OMERI05G19310, OMERI06G26160, OMERI05G07350, OMERI03G25910, OMERI01G23330, OMERI10G05110, OMERI02G05400, OMERI03G07460, OMERI05G12360,
OMERI01G02730, OMERI02G15690, OMERI04G01660, OMERI06G24270, OMERI10G10090, OMERI12G06200, OMERI01G20610, TRNA_417, OMERI06G21420, OMERI09G12290, OMERI06G05300, OMERI01G40250, OMERI06G11340, OMERI05G05000, OMERI02G34010, OMERI07G05730, OMERI06G18890, OMERI08G13640, OMERI03G05830, OMERI01G39890, OMERI06G21080, OMERI11G01980, OMERI05G22450, OMERI12G11210, OMERI11G15320,
OMERI11G04560, OMERI01G21880, OMERI02G22230, OMERI08G14060, OMERI11G07890, NCRNA_6848, OMERI09G05270, OMERI01G29230, OMERI04G10750, NCRNA_1392, OMERI03G12920, OMERI09G02680, OMERI05G12060, OMERI12G14750, OMERI06G06940, OMERI04G00360, OMERI09G10450, OMERI03G35700, OMERI07G18130, OMERI01G34350, OMERI07G12890, OMERI09G14920, OMERI02G15370, OMERI02G29180, OMERI01G12210,
OMERI07G11910, NCRNA_6702, OMERI03G20130, OMERI12G10540, OMERI02G21920, OMERI05G16920, OMERI06G09360, OMERI05G05170, OMERI05G22770, OMERI11G05040, OMERI01G28460, OMERI08G14950, OMERI04G02480, OMERI06G24530, OMERI09G06510, OMERI01G24090, OMERI01G41350, OMERI05G03840, OMERI09G08990, OMERI09G09870, OMERI04G13080, OMERI10G13150, OMERI06G03090, OMERI01G06890, OMERI11G18520,
OMERI02G08310, OMERI02G14530, OMERI03G30660, OMERI12G12820, OMERI09G12190, OMERI06G14490, OMERI08G10320, OMERI01G34620, OMERI12G11920, OMERI03G37970, OMERI03G23420, OMERI02G31440, OMERI06G12230, OMERI06G18620, OMERI04G18580, OMERI09G08800, OMERI12G02300, OMERI10G03180, OMERI03G03070, OMERI08G16900, OMERI01G03730, OMERI03G25520, OMERI09G03950, OMERI02G25040, TRNA_217,
OMERI07G20250, OMERI10G00660, OMERI02G15230, OMERI07G04240, OMERI08G13940, OMERI11G08100, NCRNA_888, OMERI01G00330, OMERI01G28820, OMERI04G06870, OMERI10G11980, OMERI08G06060, OMERI02G12160, OMERI03G33420, OMERI01G07770, OMERI02G20670, OMERI07G00580, OMERI05G09380, OMERI06G19290, OMERI01G21440, OMERI02G25760, OMERI06G16030, OMERI06G04180, OMERI01G05150, OMERI02G20020,
OMERI06G20760, OMERI12G10440, OMERI05G18550, OMERI06G08430, OMERI09G10360, OMERI06G10490, OMERI01G36060, OMERI01G18060, OMERI07G15500, OMERI02G19310, OMERI02G33090, OMERI09G04390, OMERI08G07330, OMERI07G12800, OMERI09G14120, OMERI01G13220, OMERI07G20230, OMERI03G14330, OMERI02G10610, OMERI01G37220, OMERI03G25440, OMERI01G17070, OMERI07G03210, OMERI07G15750, OMERI02G25240,
OMERI08G12730, OMERI02G31170, OMERI01G27920, OMERI07G17540, OMERI02G28440, OMERI02G12760, OMERI01G25510, OMERI01G35380, OMERI07G16780, OMERI07G01360, OMERI01G31850, OMERI07G07440, OMERI12G07230, OMERI11G09210, OMERI03G16280, OMERI08G07770, NCRNA_1188, OMERI02G26350, OMERI06G16660, OMERI01G24280, OMERI04G05380, OMERI03G10760, OMERI03G24970, OMERI03G00860, OMERI09G02320,
OMERI01G03800, OMERI02G13730, OMERI03G28680, OMERI08G04770, OMERI08G00560, OMERI11G11720, OMERI09G01560, OMERI06G28260, OMERI09G06290, OMERI02G22790, OMERI05G14960, OMERI07G16310, OMERI03G34810, OMERI02G18070, OMERI11G14940, OMERI02G25660, OMERI07G21460, OMERI03G16510, OMERI02G34730, OMERI10G14800, OMERI09G11370, OMERI11G11080, NCRNA_453, OMERI08G08620, OMERI06G28270,
OMERI06G02400, OMERI03G09100, OMERI04G05500, OMERI02G15200, OMERI03G23210, OMERI06G26800, OMERI11G07370, OMERI11G15350, OMERI04G04230, OMERI07G10790, OMERI07G09040, OMERI01G32840, OMERI08G11430, OMERI07G21950, OMERI08G09880, OMERI01G23830, OMERI11G05980, OMERI01G07070, OMERI01G07620, OMERI06G24210, OMERI03G32620, OMERI08G10340, OMERI01G05760, OMERI01G37590, OMERI03G25920
